# Nucleotide excision repair - Ottowia sp. oral taxon 894
KEGG pathway oto03420
Organism: Ottowia sp. oral taxon 894 (Prokaryotes > Bacteria > Betaproteobacteria > Ottowia)
Derived from the reference map by orthology, which does not show that the pathway is active here.
Class: Genetic Information Processing > Replication and repair

Genes:
ADJ79_11215: transcription-repair coupling factor [K03723; EC 5.6.2.4]
ADJ79_04445: excinuclease ABC subunit
ADJ79_04495: excinuclease ABC subunit
ADJ79_00725: excinuclease ABC subunit
ADJ79_09380: excinuclease ABC subunit
